Terpenoid backbone biosynthesis in unclassified Christensenellaceae-Catabacteriaceae (metagenomic species pangenome msp_1743)
Subsystem of Gut microbiome atlas model msp_1743, a genome-scale metabolic model of unclassified Christensenellaceae-Catabacteriaceae (metagenomic species pangenome msp_1743). It holds 11 reactions.
The model file names no subsystems; reactions are grouped by the subsystem or pathway that their identifiers have in BiGG, VMH, KEGG or MetaCyc, so a group may be only a fragment of its pathway.

- 2 NAD + CoA + Mevalonic acid <=> 2 NADH + 2 H+ + HMG-CoA in the cytosol. (R)-Mevalonate:NAD+ oxidoreductase (CoA-acetylating) (EC 1.1.1.88), no gene assigned.
- ATP + 5-phosphomevalonate <=> ADP + 5-diphosphomevalonate in the cytosol. ATP:(R)-5-phosphomevalonate phosphotransferase (EC 2.7.4.2), no gene assigned.
- ATP + 5-diphosphomevalonate => ADP + Phosphate + CO2 + Isopentenyldiphosphate in the cytosol. ATP:(R)-5-diphosphomevalonate carboxy-lyase (dehydrating) (EC 4.1.1.33), no gene assigned.
- Isopentenyldiphosphate <=> DMAPP in the cytosol. Isopentenyl-diphosphate delta3-delta2-isomerase (EC 5.3.3.2), no gene assigned.
- Isopentenyldiphosphate + DMAPP => PPi + Geranyldiphosphate in the cytosol. Dimethylallyl-diphosphate:isopentenyl-diphosphate (EC 2.5.1.1, 2.5.1.10, 2.5.1.29), no gene assigned.
- Isopentenyldiphosphate + Geranyldiphosphate => PPi + Farnesyldiphosphate in the cytosol. Geranyl-diphosphate:isopentenyl-diphosphate geranyltrans-transferase (EC 2.5.1.1, 2.5.1.10, 2.5.1.29), no gene assigned.
- 7 Isopentenyldiphosphate + Farnesyldiphosphate => 7 PPi + all trans Decaprenyl diphosphate in the cytosol. decaprenyl synthase (EC 2.5.1.91), no gene assigned.
- CTP + 2-C-methyl-D-erythritol4-phosphate <=> PPi + 4--cytidine5-diphospho-2-C-methyl-D-erythritol in the cytosol. CTP: 2-C-Methyl-D-erythritol 4-phosphate cytidylyltransferase (EC 2.7.7.60), no gene assigned.
- CMP + 2-C-methyl-D-erythritol2-4-cyclodiphosphate => 2-phospho-4--cytidine5-diphospho-2-C-methyl-D-erythritol in the cytosol. 2-Phospho-4-(cytidine 5'-diphospho)-2-C-methyl-D-erythritol (EC 4.6.1.12), no gene assigned.
- NADPH + H+ + 1-Hydroxy-2-methyl-2-butenyl 4-diphosphate => H2O + NADP + Isopentenyldiphosphate in the cytosol. isopentenyl-diphosphate:NAD(P)+ oxidoreductase (EC 1.17.1.2), no gene assigned.
- NADH + H+ + 1-Hydroxy-2-methyl-2-butenyl 4-diphosphate => H2O + NAD + DMAPP in the cytosol. 1-hydroxy-2-methyl-2-(E)-butenyl 4-diphosphate reductase (dmpp) (EC 1.17.1.2), no gene assigned.